Ubiquinone biosynthesis in Prevotella melaninogenica ATCC 25845

Genome GCF_000144405.1 (Bacteroidota); 2 of 9 orthologous groups present.

- UbiA, 4-hydroxybenzoate polyprenyltransferase (COG0382; EC 2.5.1.39): HMPREF0659_RS01185 (WP_013264333.1, 296 aa)
- UbiG, 2-polyprenyl-6-hydroxyphenol methylase (COG2227; EC 2.1.1.222): HMPREF0659_RS06930 (WP_013264934.1, 262 aa)
Not found in this genome: UbiC (COG3161), UbiD (COG0043), UbiX (COG0163), UbiH (COG0654), AarF (COG0661), COQ7 (COG2941), COQ4 (COG5031)
